Gluconeogenesis in Qingshengfaniella alkalisoli LN3S51

Genome GCF_007855645.1 (Alphaproteobacteria); 2 of 6 orthologous groups present.

- PckA, Phosphoenolpyruvate carboxykinase, ATP-dependent (COG1866; EC 4.1.1.49): FPZ52_RS00630 (WP_146362732.1, 532 aa)
  oxaloacetate + ATP = phosphoenolpyruvate + ADP + CO2
- SuhB, Archaeal fructose-1,6-bisphosphatase (COG0483; EC 3.1.3.11): FPZ52_RS01240 (WP_146362947.1, 265 aa), FPZ52_RS02935 (WP_146363544.1, 264 aa), FPZ52_RS05505 (WP_146365669.1, 268 aa)
  beta-D-fructose 1,6-bisphosphate + H2O = beta-D-fructose 6-phosphate + phosphate
Not found in this genome: PpsA (COG0574), PckG (COG1274), Fbp (COG0158), FbpC (COG3855)
